AFG2B: predicted functional interactions
Reactome functional interaction network. Organism: Homo sapiens.

- AFG2B has a predicted functional interaction (classifier score) with AFG2A (0.95), CINP (0.88).